Pathway: Homologous recombination - Rana temporaria (common frog)
KEGG pathway rtem03440
Organism: Rana temporaria (common frog) (Eukaryotes > Animals > Amphibians > Anura)
The steps and any description are KEGG's general ones. This genome's genes are matched to them by orthology.
Class: Genetic Information Processing > Replication and repair

Interactions and regulation (reference wiring, genes placed by orthology)
Key: -> activation, -| inhibition, => induced expression, =| repressed expression, --- binding, -+- dissociation, ..> indirect effect, -/- lost interaction, ... state change.
ATM phosphorylates BRCA1
BRCA1 --- BRIP1; BARD1; RBBP8; PALB2; ABRAXAS1
BRCA1 is linked to BRCA2 and SEM1 (relation type not given)
RBBP8 --- MRE11
BRIP1 --- TOPBP1
BRCA2 --- SEM1
PALB2 --- BRCA2
RAD50 --- MRE11; RBBP8
RAD50 is linked to NBN (relation type not given)
BABAM1 --- BABAM2; BRCC3; ABRAXAS1
BABAM1 is linked to UIMC1 (relation type not given)
SYCP3 -| BRCA2

Genes
PNPT1 (120937720): polyribonucleotide nucleotidyltransferase 1, mitochondrial [K00962; EC 2.7.7.8]
CDK1 (120947064): cyclin-dependent kinase 1 [K02087; EC 2.7.11.22, 2.7.11.23]
CDK2 (120929526): LOW QUALITY PROTEIN: cyclin-dependent kinase 2 [K02206; EC 2.7.11.22]
MCM5 (120943485): DNA replication licensing factor MCM5 [K02209; EC 5.6.2.3]
MCM7 (120933512): DNA replication licensing factor MCM7 [K02210; EC 5.6.2.3]
MCM4 (120940972): DNA replication licensing factor MCM4 [K02212; EC 5.6.2.3]
CHEK1 (120915700): serine/threonine-protein kinase Chk1 [K02216; EC 2.7.11.1]
POLD1 (120916533): DNA polymerase delta catalytic subunit [K02327; EC 2.7.7.7]
POLD2 (120933064): DNA polymerase delta subunit 2 [K02328]
MCM2 (120945109): DNA replication licensing factor MCM2 [K02540; EC 5.6.2.3]
MCM3 (120936185): DNA replication licensing factor MCM3 [K02541; EC 5.6.2.3]
120940957: maternal DNA replication licensing factor mcm3 [K02541; EC 5.6.2.3]
120940454: maternal DNA replication licensing factor mcm6 [K02542; EC 5.6.2.3]
MCM6 (120944144): DNA replication licensing factor MCM6 [K02542; EC 5.6.2.3]
RAD1 (120927514): cell cycle checkpoint protein RAD1 [K02830; EC 3.1.11.2]
SSBP1 (120932885): single-strand DNA-binding protein [K03111]
TOP3B (120936209): DNA topoisomerase 3-beta-1 [K03165; EC 5.6.2.1]
TOP3A (120943227): DNA topoisomerase 3-alpha [K03165; EC 5.6.2.1]
POLD3 (120928790): DNA polymerase delta subunit 3 isoform X1 [K03504]
POLD4 (120927810): DNA polymerase delta subunit 4 [K03505]
TP53 (120933851): cellular tumor antigen p53 [K04451]
RAD51 (120921106): DNA repair protein RAD51 homolog 1 [K04482]
ATM (120929264): serine-protein kinase ATM isoform X1 [K04728; EC 2.7.11.1]
ATR (120936632): serine/threonine-protein kinase ATR [K06640; EC 2.7.11.1]
CHEK2 (120937463): serine/threonine-protein kinase Chk2 [K06641; EC 2.7.11.1]
RAD17 (120930380): cell cycle checkpoint protein [K06662]
RPA1 (120927593): replication factor A1 [K07466]
MLH1 (120940436): DNA mismatch repair protein MLH1 [K08734]
MSH6 (120937988): DNA mismatch repair protein MSH6 [K08737]
BRCA2 (120929172): breast cancer type 2 susceptibility protein isoform X1 [K08775]
MUS81 (120917534): crossover junction endonuclease MUS81 [K08991; EC 3.1.22.-]
SLX4 (120944386): LOW QUALITY PROTEIN: structure-specific endonuclease subunit SLX4 [K10484]
UBE2N (120932041): ubiquitin-conjugating enzyme E2 N [K10580; EC 2.3.2.23]
HERC2 (120926415): E3 ubiquitin-protein ligase HERC2 isoform X1 [K10595; EC 2.3.2.26]
BRCA1 (120919189): breast cancer type 1 susceptibility protein [K10605; EC 2.3.2.27]
RAD18 (120945013): E3 ubiquitin-protein ligase RAD18 [K10627; EC 2.3.2.27]
RNF8 (120938093): E3 ubiquitin-protein ligase RNF8 isoform X1 [K10667; EC 2.3.2.27]
BARD1 (120943872): BRCA1-associated RING domain protein 1 isoform X1 [K10683]
UBE2V1 (120919141): ubiquitin-conjugating enzyme E2 variant [K10704]
UBE2V2 (120940973): ubiquitin-conjugating enzyme E2 variant [K10704]
TOPBP1 (120940271): topoisomerase (DNA) II binding protein 1 [K10728]
RECQL4 (120921664): ATP-dependent DNA helicase Q4 isoform X1 [K10730; EC 5.6.2.4]
RPA2 (120927396): replication factor A2 [K10739]
RPA3 (120939873): replication factor A3 [K10740]
DNA2 (120947142): DNA replication ATP-dependent helicase/nuclease DNA2 [K10742; EC 5.6.2.3, 3.1.-.-]
EXO1 (120914347): exonuclease 1 [K10746; EC 3.1.-.-]
LIG1 (120915232): DNA ligase 1 isoform X1 [K10747; EC 6.5.1.1, 6.5.1.6, 6.5.1.7]
MRE11 (120928997): double-strand break repair protein MRE11 [K10865]
RAD50 (120932328): DNA repair protein RAD50 [K10866; EC 3.6.-.-]
NBN (120941280): nibrin [K10867]
RAD51C (120926682): RAD51-like protein 2 [K10870]
RAD51D (120926736): RAD51-like protein 3 [K10871]
RAD52 (120932703): DNA repair and recombination protein RAD52 [K10873]
RAD54B (120941340): DNA repair and recombination protein RAD54B [K10877; EC 5.6.2.-]
XRCC2 (120940103): DNA-repair protein XRCC2 [K10879]
XRCC3 (120920330): DNA-repair protein XRCC3 [K10880]
SEM1 (120939883): 26S proteasome complex subunit SEM1 [K10881]
FANCM (120920343): fanconi anemia group M protein [K10896]
PALB2 (120943308): partner and localizer of BRCA2 [K10897]
WRN (120914930): Werner syndrome ATP-dependent helicase isoform X1 [K10900; EC 5.6.2.4]
BLM (120931070): Bloom syndrome protein [K10901; EC 5.6.2.4]
RECQL5 (120918995): ATP-dependent DNA helicase Q5 isoform X1 [K10902; EC 5.6.2.4]
HUS1 (120940449): HUS1 checkpoint protein [K10903]
ATRIP (120945484): ATR interacting protein [K10905]
RMI1 (120942511): RecQ-mediated genome instability protein 1 [K10990]
RAD9A (120909147): cell cycle checkpoint control protein RAD9A [K10994; EC 3.1.11.2]
RTEL1 (120919430): regulator of telomere elongation helicase 1 isoform X1 [K11136; EC 5.6.2.3]
120908945: core histone macro-H2A.2 [K11251]
120909195: histone H2A type 1 [K11251]
120909196: histone H2A type 1 [K11251]
120909198: histone H2A type 1 [K11251]
120909206: histone H2A type 1 [K11251]
120909212: histone H2A type 1 [K11251]
120909213: histone H2A type 1 [K11251]
120909214: histone H2A type 1 [K11251]
120909227: histone H2A type 1 [K11251]
120909228: histone H2A type 1 [K11251]
120909229: histone H2A type 1 [K11251]
120909231: histone H2A type 1 [K11251]
120909240: histone H2A type 1 [K11251]
120909242: histone H2A type 1 [K11251]
120909243: histone H2A type 1 [K11251]
120915196: late histone H2A.2.2 [K11251]
120917336: histone H2A.Z-like [K11251]
120922184: histone H2A type 1 [K11251]
120927782: histone H2A, sperm-like [K11251]
120927784: histone H2A, sperm-like [K11251]
120932405: core histone macro-H2A.1 isoform X1 [K11251]
120933021: histone H2A.V isoform X1 [K11251]
PDS5A (120924188): sister chromatid cohesion protein PDS5 homolog A isoform X1 [K11267]
PDS5B (120929166): sister chromatid cohesion protein PDS5 homolog B isoform X1 [K11267]
120909194: histone H1A-like [K11275]
120909210: histone H1A-like [K11275]
120909222: histone H1A-like [K11275]
120909239: histone H1A-like [K11275]
120945093: histone H1.10-like [K11275]
120945094: histone H1.10-like [K11275]
120945385: histone H1.0 [K11275]
120946738: histone H1.10-like [K11275]
BRCC3 (120913090): lys-63-specific deubiquitinase BRCC36 isoform X1 [K11864; EC 3.4.19.-]
BABAM2 (120938137): BRISC and BRCA1-A complex member 2 isoform X1 [K12173]
120943078: structure-specific endonuclease subunit SLX1 [K15078; EC 3.6.1.-]
PIF1 (120946108): ATP-dependent DNA helicase PIF1 [K15255; EC 5.6.2.3]
GEN1 (120936313): holliday junction resolvase GEN1/YEN1 [K15338; EC 3.1.-.-]
BRIP1 (120926754): Fanconi anemia group J protein [K15362; EC 5.6.2.3]
RMI2 (120943575): RecQ-mediated genome instability protein 2 [K15365]
PIAS4 (120912011): E3 SUMO-protein ligase PIAS4 [K16065; EC 2.3.2.27]
SYCP3 (120932136): synaptonemal complex protein 3 isoform X1 [K19528]
RBBP8 (120940920): DNA endonuclease RBBP8 [K20773; EC 3.1.-.-]
ABRAXAS1 (120915704): BRCA1-A complex subunit Abraxas [K20774]
UIMC1 (120932193): BRCA1-A complex subunit RAP80 [K20775]
BABAM1 (120909494): BRISC and BRCA1-A complex member 1 [K20776]
RNF168 (120936449): E3 ubiquitin-protein ligase RNF168 [K20779; EC 2.3.2.31]
MDC1 (120913501): mediator of DNA damage checkpoint protein 1 [K20780]
TP53BP1 (120931263): tumor suppressor p53-binding protein 1 [K20915]
NSMCE2 (120941520): E3 SUMO-protein ligase NSE2 [K22756; EC 2.3.2.-]
FIGNL1 (120940443): fidgetin-like protein 1 [K22766; EC 5.6.2.-]
SMC5 (120943433): structural maintenance of chromosomes protein 5 [K22803]
SMC6 (120936314): structural maintenance of chromosomes protein 6 [K22804]
SPIDR (120940969): DNA repair-scaffolding protein [K22806]
NSMCE1 (120943424): non-structural maintenance of chromosomes element 1 homolog [K22817; EC 2.3.2.27]
120913130: non-structural maintenance of chromosomes element 3 [K22823]
NSMCE4A (120947026): non-structural maintenance of chromosomes element 4 [K22825]
ZSWIM7 (120927733): zinc finger SWIM domain-containing protein 7 [K25770]
